# Riboflavin metabolism - Pseudomonas marginalis
KEGG pathway pmab00740
Organism: Pseudomonas marginalis (Prokaryotes > Bacteria > other Gammaproteobacteria > Pseudomonas)
Projected from a reference pathway through KEGG orthologs, so not all of it need apply to this organism.
Only part of this genome's gene assignments is listed here.
Class: Metabolism > Metabolism of cofactors and vitamins

[Reactions]
GTP => 2,5-Diamino-6-(5-phospho-D-ribosylamino)pyrimidin-4(3H)-one. GTP + 4 H2O <=> Formate + 2,5-Diamino-6-(5-phospho-D-ribosylamino)pyrimidin-4(3H)-one + 2 Orthophosphate (R00425, EC 3.5.4.25). Catalysed by GTP cyclohydrolase II: ribA (U0037_27430); 3,4-dihydroxy 2-butanone 4-phosphate synthase / GTP cyclohydrolase II: ribBA (U0037_11765), ribBA (U0037_27455).
2,5-Diamino-6-(5-phospho-D-ribosylamino)pyrimidin-4(3H)-one => 5-Amino-6-(5'-phosphoribosylamino)uracil. 2,5-Diamino-6-(5-phospho-D-ribosylamino)pyrimidin-4(3H)-one + H2O <=> 5-Amino-6-(5'-phosphoribosylamino)uracil + Ammonia (R03459, EC 3.5.4.26). Catalysed by diaminohydroxyphosphoribosylaminopyrimidine deaminase / 5-amino-6-(5-phosphoribosylamino)uracil reductase: ribD (U0037_27465).
5-Amino-6-(5'-phosphoribosylamino)uracil => 5-Amino-6-(5'-phospho-D-ribitylamino)uracil. 5-Amino-6-(5'-phospho-D-ribitylamino)uracil + NADP+ <=> 5-Amino-6-(5'-phosphoribosylamino)uracil + NADPH + H+ (R03458, EC 1.1.1.193). Catalysed by diaminohydroxyphosphoribosylaminopyrimidine deaminase / 5-amino-6-(5-phosphoribosylamino)uracil reductase: ribD.
D-Ribulose 5-phosphate => L-3,4-Dihydroxybutan-2-one 4-phosphate. D-Ribulose 5-phosphate <=> L-3,4-Dihydroxybutan-2-one 4-phosphate + Formate (R07281, EC 4.1.99.12). Catalysed by 3,4-dihydroxy 2-butanone 4-phosphate synthase / GTP cyclohydrolase II: ribBA.
Reduced FMN => Dimethylbenzimidazole. Reduced FMN + Oxygen <=> Dimethylbenzimidazole + D-Erythrose 4-phosphate + H2O (R09083, EC 1.13.11.79). Catalysed by 5,6-dimethylbenzimidazole synthase: bluB (U0037_22515).
Dimethylallyl phosphate + Reduced FMN => Prenylated FMNH2. Dimethylallyl phosphate + Reduced FMN <=> Prenylated FMNH2 + Orthophosphate (R11225, EC 2.5.1.129). Catalysed by flavin prenyltransferase: ubiX (U0037_27300).
FMN => Reduced FMN. Reduced FMN + NADP+ <=> FMN + NADPH + H+ (R05706, EC 1.5.1.38). Catalysed by FMN reductase: msuE (U0037_10320), ssuE (U0037_29430).

[Modules complete in this genome]
Riboflavin biosynthesis, plants and bacteria, GTP => riboflavin/FMN/FAD (M00125)
